Iron-sulfur cluster biosynthesis in Fusarium duplospermum

Class: Cofactor biosynthesis. Proteins placed by automatic annotation (unreviewed entries).

Other members. Genes: CEP54_002488 (A0A428QUV9)
